Pathway: Histidine metabolism - Cygnus atratus (black swan)
KEGG pathway cata00340
Organism: Cygnus atratus (black swan) (Eukaryotes > Animals > Birds > Anseriformes)
Projected from a reference pathway through KEGG orthologs, so not all of it need apply to this organism.
Class: Metabolism > Amino acid metabolism

[Histidine degradation, histidine => N-formiminoglutamate => glutamate (module M00045, complete in this genome)]
Step 1: L-Histidine => Urocanate. L-Histidine <=> Urocanate + Ammonia (R01168, EC 4.3.1.3). Catalysed by histidine ammonia-lyase: HAL (118250525).
Step 2: Urocanate => 4-Imidazolone-5-propanoate. 4-Imidazolone-5-propanoate <=> Urocanate + H2O (R02914, EC 4.2.1.49). Catalysed by urocanate hydratase: UROC1 (118248228).
Step 3: 4-Imidazolone-5-propanoate => N-Formimino-L-glutamate. 4-Imidazolone-5-propanoate + H2O <=> N-Formimino-L-glutamate (R02288, EC 3.5.2.7). Catalysed by imidazolonepropionase: AMDHD1 (118250526).
Step 4: N-Formimino-L-glutamate => N-Formyl-L-glutamate. Reaction R02286. No gene is listed for this step.
Step 5: N-Formyl-L-glutamate => L-Glutamate. Reaction R00525. No gene is listed for this step.
* Alternative to steps 4-5: N-Formimino-L-glutamate <=> L-Glutamate. 5-Formiminotetrahydrofolate + L-Glutamate <=> Tetrahydrofolate + N-Formimino-L-glutamate (R02287, EC 2.1.2.5). Catalysed by glutamate formiminotransferase / formiminotetrahydrofolate cyclodeaminase: FTCD (118260263).

[Further reactions]
* N(pi)-Methyl-L-histidine => beta-Alanyl-N(pi)-methyl-L-histidine. ATP + N(pi)-Methyl-L-histidine + beta-Alanine <=> ADP + Orthophosphate + beta-Alanyl-N(pi)-methyl-L-histidine (R03286, EC 6.3.2.11). Catalysed by carnosine synthase: CARNS1 (118244760).
* beta-Alanyl-N(pi)-methyl-L-histidine => N(pi)-Methyl-L-histidine. beta-Alanyl-N(pi)-methyl-L-histidine + H2O <=> beta-Alanine + N(pi)-Methyl-L-histidine (R03288, EC 3.4.13.20). Catalysed by beta-Ala-His dipeptidase: CNDP1 (118249976).
* Imidazole-4-acetaldehyde => Imidazole-4-acetate. Imidazole-4-acetaldehyde + NAD+ + H2O <=> Imidazole-4-acetate + NADH + H+ (R04065, EC 1.2.1.3). Catalysed by aldehyde dehydrogenase (NAD+): 118255013, 118255053, 118255135, ALDH2 (118257592); aldehyde dehydrogenase family 9 member A1: ALDH9A1 (118243559); aldehyde dehydrogenase family 7 member A1: ALDH7A1 (118255955).
* N-Formyl-L-aspartate => L-Aspartate. N-Formyl-L-aspartate + H2O <=> Formate + L-Aspartate (R00526, EC 3.5.1.15). Catalysed by aspartoacylase: ASPA (118255045).
* L-Histidine => Carnosine. ATP + L-Histidine + beta-Alanine <=> ADP + Orthophosphate + Carnosine (R01164, EC 6.3.2.11). Catalysed by carnosine synthase: CARNS1.
* Carnosine => L-Histidine. Carnosine + H2O <=> beta-Alanine + L-Histidine (R01166, EC 3.4.13.18, 3.4.13.20). Catalysed by beta-Ala-His dipeptidase: CNDP1; cytosolic nonspecific dipeptidase: CNDP2 (118249970).
* L-Histidine => Histamine. L-Histidine <=> Histamine + CO2 (R01167, EC 4.1.1.22). Catalysed by histidine decarboxylase: HDC (118252011).
* Histamine => Imidazole-4-acetaldehyde. Histamine + Oxygen + H2O <=> Imidazole-4-acetaldehyde + Ammonia + Hydrogen peroxide (R02150, EC 1.4.3.22). Catalysed by diamine oxidase: AOC1 (118251768).
* Histamine => N-Methylhistamine. S-Adenosyl-L-methionine + Histamine <=> S-Adenosyl-L-homocysteine + N-Methylhistamine (R02155, EC 2.1.1.8). Catalysed by histamine N-methyltransferase: 118252588.
* N-Methylhistamine => Methylimidazole acetaldehyde. N-Methylhistamine + H2O + Oxygen <=> Methylimidazole acetaldehyde + Ammonia + Hydrogen peroxide (R04674, EC 1.4.3.22, 1.4.3.4). Catalysed by monoamine oxidase: 118245697, MAOB (118245758); diamine oxidase: AOC1.
* Methylimidazole acetaldehyde => Methylimidazoleacetic acid. Methylimidazole acetaldehyde + NAD+ + H2O <=> Methylimidazoleacetic acid + NADH + H+ (R04996, EC 1.2.1.5). Catalysed by aldehyde dehydrogenase (NAD(P)+): 118244692, 118244693.
* Carnosine => beta-Alanyl-N(pi)-methyl-L-histidine. S-Adenosyl-L-methionine + Carnosine <=> S-Adenosyl-L-homocysteine + beta-Alanyl-N(pi)-methyl-L-histidine (R02144, EC 2.1.1.22). Catalysed by carnosine N-methyltransferase: CARNMT1 (118253789); carnosine N-methyltransferase: 118252637.

[Modules complete in this genome]
* Histidine degradation, histidine => N-formiminoglutamate => glutamate (M00045)
